Organism: Granulicella tundricola MP5ACTX9. Proteins placed by automatic annotation (unreviewed entries).

Member: glucose-1-phosphate adenylyltransferase (EC 2.7.7.27). Genes: glgC (AciX9_3077, E8X0B6)
  alpha-D-glucose 1-phosphate + ATP + H(+) = ADP-alpha-D-glucose + diphosphate [RHEA:12120]

Pathway: glycogen biosynthesis (glycan biosynthesis) in Granulicella tundricola MP5ACTX9.
